glutaminyl-tRNAgln biosynthesis via transamidation

Organism: Triticum urartu
Source: WheataCyc enzyme list, placed on PMN pathways by enzyme name (computationally predicted pathway/genome database)

Reaction steps:
1. a tRNAGln + L-glutamate + ATP => an L-glutamyl-[tRNAGln] + AMP + diphosphate (EC 6.1.1.24; RXN-9386)
   no enzyme is linked to this step in the database
2. ATP + an L-glutamyl-[tRNAGln] => a 5-phosphooxy-L-glutamyl-[tRNAGln] + ADP (RXN-20082)
   no enzyme is linked to this step in the database
3. L-glutamine + H2O => L-glutamate + ammonia + H+ (EC 3.5.1.38, 3.5.1.2; GLUTAMIN-RXN)
   enzyme: glutaminase, encoded by TuG1812G0600000869.01, TuG1812G0400003289.01, TuG1812G0300004864.01
4. a 5-phosphooxy-L-glutamyl-[tRNAGln] + ammonium => an L-glutaminyl-[tRNAGln] + phosphate + H+ (RXN-20083)
   no enzyme is linked to this step in the database
   follows step 2

Genes (3): TuG1812G0600000869.01, TuG1812G0400003289.01, TuG1812G0300004864.01

Identifier: PWY-5921
Pathway class: Aminoacyl-tRNA Charging
Linked pathways: L-glutamate -> L-glutamate Biosynthesis
Evidence in the reference record: computational

Summary (from the reference record of this pathway):
The production of glutaminyl-tRNA-gln can occur in two different ways. In Gram-negative bacteria and in the cytosol of eukaryotic cells, there are separate tRNA synthetases for charging tRNAgln with L-glutamine and tRNAGlu with L-glutamate (see tRNA charging). However, Gram-positive bacteria (such as Bacillus subtilis), archaea and the chloroplasts and mitochondria of eukaryotic cells lack a synthetase for charging tRNAgln with L-glutamine (although in some protists and fungi, it is imported from the cytosol into mitochondria). This results in a misacylation of tRNAgln with L-glutamate by a nondiscriminating glutamyl-tRNAGlx synthetase. A second enzyme, glutamyl-tRNAGln amidotransferase, is used to transamidate the misacylated glutamyl-tRNA(gln) to glutaminyl-tRNA-gln. In [PMID 9342321] and in [PMID 18441100]). Other tRNA-dependent amino acid transformations have been reported for asparaginyl-tRNA, selenocysteinyl-tRNA and formylmethionyl-tRNA (reviewed in [PMID 9048478]).
